# Glycine, serine and threonine metabolism - Pseudomonas qingdaonensis
KEGG pathway pqi00260
Organism: Pseudomonas qingdaonensis (Prokaryotes > Bacteria > other Gammaproteobacteria > Pseudomonas)
The steps and any description are KEGG's general ones. This genome's genes are matched to them by orthology.
Only part of this genome's gene assignments is listed here.
Class: Metabolism > Amino acid metabolism

[Betaine degradation, bacteria, betaine => pyruvate (module M00975, complete in this genome)]
Step 1: Betaine => N,N-Dimethylglycine. Betaine + NADH + H+ + Oxygen <=> N,N-Dimethylglycine + NAD+ + Formaldehyde + H2O (R13016, EC 1.14.13.251). Catalysed by glycine betaine monooxygenase A: gbcA (KH389_25120); glycine betaine monooxygenase B: gbcB (KH389_25115).
Step 2: N,N-Dimethylglycine => Sarcosine. N,N-Dimethylglycine + 2 Oxidized ferredoxin + H2O <=> Sarcosine + Formaldehyde + 2 Reduced ferredoxin + 2 H+ (R13028, EC 1.5.7.3). Catalysed by N,N-dimethylglycine/sarcosine dehydrogenase: dgcA (KH389_25140); N,N-dimethylglycine/sarcosine dehydrogenase ferredoxin subunit: dgcB (KH389_25135); N,N-dimethylglycine/sarcosine catabolism electron transfer flavoprotein subunit beta: KH389_25125.
Step 3: Sarcosine => Glycine. Sarcosine + H2O + Oxygen <=> Glycine + Formaldehyde + Hydrogen peroxide (R00610, EC 1.5.3.1). Catalysed by sarcosine oxidase, subunit alpha: KH389_25060; sarcosine oxidase, subunit beta: KH389_25070; sarcosine oxidase, subunit delta: KH389_25065; sarcosine oxidase, subunit gamma: KH389_25055. Alternatively: Sarcosine + Tetrahydrofolate + Oxygen <=> Glycine + 5,10-Methylenetetrahydrofolate + Hydrogen peroxide (R12967, EC 1.5.3.24). Catalysed by sarcosine oxidase, subunit alpha: KH389_25060; sarcosine oxidase, subunit beta: KH389_25070; sarcosine oxidase, subunit delta: KH389_25065; sarcosine oxidase, subunit gamma: KH389_25055. Alternatively: Sarcosine + 2 Oxidized ferredoxin + H2O <=> Glycine + Formaldehyde + 2 Reduced ferredoxin + 2 H+ (R13029, EC 1.5.7.3). Catalysed by N,N-dimethylglycine/sarcosine dehydrogenase: dgcA; N,N-dimethylglycine/sarcosine dehydrogenase ferredoxin subunit: dgcB; N,N-dimethylglycine/sarcosine catabolism electron transfer flavoprotein subunit beta: KH389_25125.
Step 4: Glycine <=> L-Serine. 5,10-Methylenetetrahydrofolate + Glycine + H2O <=> Tetrahydrofolate + L-Serine (R00945, EC 2.1.2.1). Catalysed by glycine hydroxymethyltransferase: KH389_03500, KH389_25075.
Step 5: L-Serine => Pyruvate. L-Serine <=> Pyruvate + Ammonia (R00220, EC 4.3.1.17, 4.3.1.19). Catalysed by L-serine dehydratase: KH389_05195, KH389_25185; threonine dehydratase: KH389_07675, ilvA (KH389_13665), ilvA (KH389_25675); L-serine/L-threonine ammonia-lyase: KH389_13065.

[Threonine biosynthesis, aspartate => homoserine => threonine (module M00018, complete in this genome)]
Step 1: L-Aspartate => 4-Phospho-L-aspartate. ATP + L-Aspartate <=> ADP + 4-Phospho-L-aspartate (R00480, EC 2.7.2.4). Catalysed by aspartate kinase: KH389_08115.
Step 2: 4-Phospho-L-aspartate => L-Aspartate 4-semialdehyde. L-Aspartate 4-semialdehyde + Orthophosphate + NADP+ <=> 4-Phospho-L-aspartate + NADPH + H+ (R02291, EC 1.2.1.11). Catalysed by aspartate-semialdehyde dehydrogenase: asd (KH389_19140).
Step 3: L-Aspartate 4-semialdehyde <=> L-Homoserine. L-Homoserine + NAD+ <=> L-Aspartate 4-semialdehyde + NADH + H+ (R01773, EC 1.1.1.3). Catalysed by homoserine dehydrogenase: KH389_05620. Alternatively: L-Homoserine + NADP+ <=> L-Aspartate 4-semialdehyde + NADPH + H+ (R01775, EC 1.1.1.3). Catalysed by homoserine dehydrogenase: KH389_05620.
Step 4: L-Homoserine => O-Phospho-L-homoserine. ATP + L-Homoserine <=> ADP + O-Phospho-L-homoserine (R01771, EC 2.7.1.39). Catalysed by phosphoserine / homoserine phosphotransferase: thrH (KH389_09625); homoserine kinase type II: KH389_00355.
Step 5: O-Phospho-L-homoserine => L-Threonine. O-Phospho-L-homoserine + H2O <=> L-Threonine + Orthophosphate (R01466, EC 4.2.3.1). Catalysed by threonine synthase: KH389_05625.

[Serine biosynthesis, glycerate-3P => serine (module M00020, complete in this genome)]
Step 1: 3-Phospho-D-glycerate <=> 3-Phosphonooxypyruvate. 3-Phospho-D-glycerate + NAD+ <=> 3-Phosphonooxypyruvate + NADH + H+ (R01513, EC 1.1.1.95). Catalysed by D-3-phosphoglycerate dehydrogenase / 2-oxoglutarate reductase: serA (KH389_25705).
Step 2: 3-Phosphonooxypyruvate <=> O-Phospho-L-serine. O-Phospho-L-serine + 2-Oxoglutarate <=> 3-Phosphonooxypyruvate + L-Glutamate (R04173, EC 2.6.1.52). Catalysed by phosphoserine aminotransferase: serC (KH389_19875).
Step 3: O-Phospho-L-serine => L-Serine. O-Phospho-L-serine + H2O <=> L-Serine + Orthophosphate (R00582, EC 3.1.3.3). Catalysed by phosphoserine phosphatase: serB (KH389_02355); phosphoserine / homoserine phosphotransferase: thrH.

[Betaine biosynthesis, choline => betaine (module M00555, complete in this genome)]
Step 1: Choline => Betaine aldehyde. Choline + Acceptor <=> Betaine aldehyde + Reduced acceptor (R01025, EC 1.1.99.1). Catalysed by choline dehydrogenase: betA (KH389_25245).
Step 2: Betaine aldehyde => Betaine. Betaine aldehyde + NAD+ + H2O <=> Betaine + NADH + 2 H+ (R02565, EC 1.2.1.8). Catalysed by betaine-aldehyde dehydrogenase: KH389_11600, KH389_21495, betB (KH389_25240). Alternatively: Betaine aldehyde + NADP+ + H2O <=> Betaine + NADPH + 2 H+ (R02566, EC 1.2.1.8). Catalysed by betaine-aldehyde dehydrogenase: KH389_11600, KH389_21495, betB.

[Glycine cleavage system (module M00621, complete in this genome)]
Step 1: Glycine + Lipoylprotein <=> [Protein]-S8-aminomethyldihydrolipoyllysine + CO2 (R03425, EC 1.4.4.2). Catalysed by glycine cleavage system P protein (glycine dehydrogenase): gcvP (KH389_05200).
Step 2: [Protein]-S8-aminomethyldihydrolipoyllysine + Tetrahydrofolate <=> Dihydrolipoylprotein + 5,10-Methylenetetrahydrofolate + Ammonia (R04125, EC 2.1.2.10). Catalysed by glycine cleavage system T protein (aminomethyltransferase): gcvT (KH389_05190), gcvT (KH389_25850).
Step 3: Dihydrolipoylprotein => Lipoylprotein. Dihydrolipoylprotein + NAD+ <=> Lipoylprotein + NADH + H+ (R03815, EC 1.8.1.4). Catalysed by dihydrolipoyl dehydrogenase: lpdA (KH389_08205), lpdA (KH389_09335), lpdA (KH389_26975).
Step 4: From the substrate of step 2: Glycine + Tetrahydrofolate => Ammonia + 5,10-Methylenetetrahydrofolate. Glycine + Tetrahydrofolate + NAD+ <=> 5,10-Methylenetetrahydrofolate + Ammonia + CO2 + NADH + H+ (R01221, EC 1.4.1.27). Catalysed by glycine cleavage system P protein (glycine dehydrogenase): gcvP; dihydrolipoyl dehydrogenase: lpdA; glycine cleavage system T protein (aminomethyltransferase): gcvT; glycine cleavage system H protein: gcvH (KH389_05205), gcvH (KH389_25845).

[Cysteine biosynthesis, homocysteine + serine => cysteine (module M00338, complete in this genome)]
Step 1: L-Serine + L-Homocysteine => L-Cystathionine. L-Serine + L-Homocysteine <=> L-Cystathionine + H2O (R01290, EC 4.2.1.22). Catalysed by cystathionine beta-synthase: KH389_03895.
Step 2: L-Cystathionine <=> L-Cysteine. L-Cystathionine + H2O <=> L-Cysteine + Ammonia + 2-Oxobutanoate (R01001, EC 4.4.1.1). Catalysed by cystathionine gamma-lyase: KH389_03890.

[Further reactions]
  L-Aspartate 4-semialdehyde => L-2,4-Diaminobutanoate. L-Glutamate + L-Aspartate 4-semialdehyde <=> 2-Oxoglutarate + L-2,4-Diaminobutanoate (R06977, EC 2.6.1.76). Catalysed by diaminobutyrate-2-oxoglutarate transaminase: KH389_09095.
  L-Threonine <=> Glycine. L-Threonine <=> Glycine + Acetaldehyde (R00751, EC 4.1.2.48). Catalysed by threonine aldolase: KH389_25080.
  Aminoacetone => Methylglyoxal. Aminoacetone + H2O + Oxygen <=> Methylglyoxal + Ammonia + Hydrogen peroxide (R02529, EC 1.4.3.4). Catalysed by monoamine oxidase: KH389_01995.
  Glycine <=> L-Allothreonine. L-Allothreonine <=> Glycine + Acetaldehyde (R06171, EC 4.1.2.48). Catalysed by threonine aldolase: KH389_25080.
  L-Threonine => 2-Oxobutanoate. L-Threonine <=> 2-Oxobutanoate + Ammonia (R00996, EC 4.3.1.19). Catalysed by threonine dehydratase: KH389_07675, ilvA; L-serine/L-threonine ammonia-lyase: KH389_13065.
  D-Serine <=> Pyruvate. D-Serine <=> Pyruvate + Ammonia (R00221, EC 4.3.1.18). Catalysed by D-serine dehydratase: KH389_13910.
  L-Serine => L-Cysteine. L-Serine + Hydrogen sulfide <=> L-Cysteine + H2O (R00891, EC 4.2.1.22). Catalysed by cystathionine beta-synthase: KH389_03895.
  L-Serine => Phosphatidylserine. CDP-diacylglycerol + L-Serine <=> CMP + Phosphatidylserine (R01800, EC 2.7.8.8). Catalysed by CDP-diacylglycerol---serine O-phosphatidyltransferase: pssA (KH389_22955).
  L-Serine => L-Tryptophan. L-Serine + Indoleglycerol phosphate <=> L-Tryptophan + D-Glyceraldehyde 3-phosphate + H2O (R02722, EC 4.2.1.20). Catalysed by tryptophan synthase alpha chain: trpA (KH389_00155); tryptophan synthase beta chain: trpB (KH389_00160).
  D-Glycerate <=> Hydroxypyruvate. D-Glycerate + NAD+ <=> Hydroxypyruvate + NADH + H+ (R01388, EC 1.1.1.29, 1.1.1.81). Catalysed by glycerate dehydrogenase: KH389_04100; glyoxylate/hydroxypyruvate/2-ketogluconate reductase: KH389_22415.
  D-Glycerate <=> Hydroxypyruvate. D-Glycerate + NADP+ <=> Hydroxypyruvate + NADPH + H+ (R01392, EC 1.1.1.79, 1.1.1.81). Catalysed by glyoxylate/hydroxypyruvate/2-ketogluconate reductase: KH389_22415.
  D-Glycerate => 2-Phospho-D-glycerate. D-Glycerate + ATP <=> 2-Phospho-D-glycerate + ADP (R08572, EC 2.7.1.165). Catalysed by glycerate 2-kinase: KH389_13210; glycerate 2-kinase: KH389_08730.
  2-Phospho-D-glycerate <=> 3-Phospho-D-glycerate (R01518, EC 5.4.2.12). Catalysed by 2,3-bisphosphoglycerate-independent phosphoglycerate mutase: gpmI (KH389_01640).

[Modules complete in this genome]
  Serine biosynthesis, glycerate-3P => serine (M00020)
  Cysteine biosynthesis, homocysteine + serine => cysteine (M00338)
  Threonine biosynthesis, aspartate => homoserine => threonine (M00018)
  Betaine biosynthesis, choline => betaine (M00555)
  Glycine cleavage system (M00621)
  Betaine degradation, bacteria, betaine => pyruvate (M00975)
